L-serine biosynthesis in Spirodela intermedia

Class: Amino-acid biosynthesis. Proteins placed by automatic annotation (unreviewed entries).

Sub-pathway: L-serine from 3-phospho-D-glycerate
Step 1 of 3: phosphoglycerate dehydrogenase (EC 1.1.1.95). Genes: SI8410_13018031 (A0A7I8LBF3), SI8410_16020458 (A0A7I8LJ40)
  (2R)-3-phosphoglycerate + NAD(+) = 3-phosphooxypyruvate + NADH + H(+) [RHEA:12641]
Step 2 of 3: phosphoserine transaminase (EC 2.6.1.52). Genes: SI8410_07009894 (A0A7I8KQ71)
  O-phospho-L-serine + 2-oxoglutarate = 3-phosphooxypyruvate + L-glutamate [RHEA:14329]
Step 2 of 3: phosphoserine transaminase (EC 2.6.1.52). Genes: SI8410_07009892 (A0A7I8KP14)
  O-phospho-L-serine + 2-oxoglutarate = 3-phosphooxypyruvate + L-glutamate [RHEA:14329]
  4-(phosphooxy)-L-threonine + 2-oxoglutarate = (R)-3-hydroxy-2-oxo-4-phosphooxybutanoate + L-glutamate [RHEA:16573]
